Organism: Triticum aestivum
Source: MapMan bin assignment (PLAZA 5.0)

Genes assigned to this bin (6):
- LOC123121526 (ribosome production factor 2 homolog)
- LOC123123065 (ribosome production factor 2 homolog)
- LOC123117083 (ribosome production factor 2 homolog)
- LOC123111959 (ribosome production factor 2 homolog)
- LOC123105272 (ribosome production factor 2 homolog)
- LOC123103742 (ribosome production factor 2 homolog)

MapMan bin: Protein biosynthesis > ribosome biogenesis > large ribosomal subunit (LSU) > LSU processome > pre-60S ribosomal subunit nuclear assembly > ARPF2-ARRS1 assembly complex > component ARPF2
Identifier: 17.1.2.2.1.11.1
Parent bin: Protein biosynthesis > ribosome biogenesis > large ribosomal subunit (LSU) > LSU processome > pre-60S ribosomal subunit nuclear assembly > ARPF2-ARRS1 assembly complex
